NAD(+) biosynthesis in Bartonella koehlerae C-29

Class: Cofactor biosynthesis. Proteins placed by automatic annotation (unreviewed entries).

Sub-pathway: nicotinate D-ribonucleotide from nicotinate
Step 1 of 1: nicotinate phosphoribosyltransferase (EC 6.3.4.21). Genes: pncB (O9A_00380, A0A067W823)
  5-phospho-alpha-D-ribose 1-diphosphate + nicotinate + ATP + H2O = nicotinate beta-D-ribonucleotide + ADP + phosphate + diphosphate [RHEA:36163]

Sub-pathway: deamido-NAD(+) from nicotinate D-ribonucleotide
Step 1 of 1: nicotinate-nucleotide adenylyltransferase (EC 2.7.7.18). Genes: nadD (O9A_00452, A0A067W7C4)
  nicotinate beta-D-ribonucleotide + ATP + H(+) = deamido-NAD(+) + diphosphate [RHEA:22860]

Sub-pathway: NAD(+) from deamido-NAD(+) (L-Gln route)
Step 1 of 1: NAD(+) synthase (glutamine-hydrolyzing) (EC 6.3.5.1). Genes: nadE (O9A_00863, A0A067WFL8)
  deamido-NAD(+) + L-glutamine + ATP + H2O = L-glutamate + AMP + diphosphate + NAD(+) + H(+) [RHEA:24384]
